Organism: Sporosarcina newyorkensis. Proteins placed by automatic annotation (unreviewed entries).

Sub-pathway: L-leucine from 3-methyl-2-oxobutanoate
Step 1 of 4: 2-isopropylmalate synthase (EC 2.3.3.13). Genes: leuA (SAMN04244570_1614, A0A1T4Y247), leuA (SAMN04244570_2222, A0A1T4YB74)
  3-methyl-2-oxobutanoate + acetyl-CoA + H2O = (2S)-2-isopropylmalate + CoA + H(+) [RHEA:21524]
Step 2 of 4: 3-isopropylmalate dehydratase (EC 4.2.1.33). Genes: leuD (SAMN04244570_1617, A0A1T4Y150), leuC (SAMN04244570_1616, A0A1T4Y212)
  (2R,3S)-3-isopropylmalate = (2S)-2-isopropylmalate [RHEA:32287]
Step 3 of 4: 3-isopropylmalate dehydrogenase (EC 1.1.1.85). Genes: leuB (SAMN04244570_1615, A0A1T4Y1L5)
  (2R,3S)-3-isopropylmalate + NAD(+) = 4-methyl-2-oxopentanoate + CO2 + NADH [RHEA:32271]
Step 4 of 4: branched-chain-amino-acid transaminase (EC 2.6.1.42). Genes: SAMN04244570_2280 (A0A1T4YCY9)
  L-isoleucine + 2-oxoglutarate = (S)-3-methyl-2-oxopentanoate + L-glutamate [RHEA:24801]
  L-leucine + 2-oxoglutarate = 4-methyl-2-oxopentanoate + L-glutamate [RHEA:18321]
  L-valine + 2-oxoglutarate = 3-methyl-2-oxobutanoate + L-glutamate [RHEA:24813]
Step 4 of 4: branched-chain-amino-acid transaminase (EC 2.6.1.42). Genes: SAMN04244570_0576 (A0A1T4XE99)
  L-valine + 2-oxoglutarate = 3-methyl-2-oxobutanoate + L-glutamate [RHEA:24813]
  L-isoleucine + 2-oxoglutarate = (S)-3-methyl-2-oxopentanoate + L-glutamate [RHEA:24801]
  L-leucine + 2-oxoglutarate = 4-methyl-2-oxopentanoate + L-glutamate [RHEA:18321]

Pathway: L-leucine biosynthesis (amino-acid biosynthesis) in Sporosarcina newyorkensis.
